Asparagine biosynthesis in Actinocatenispora sera NBRC 101916

Genome GCF_018324685.1 (Actinomycetota); 1 of 2 orthologous groups present.

- AsnB, Asparagine synthetase B (glutamine-hydrolyzing) (COG0367; EC 6.3.5.4): Asera_RS00660 (WP_157034656.1, 732 aa), Asera_RS03810 (WP_030449679.1, 523 aa), Asera_RS20565 (WP_035295467.1, 651 aa)
  L-aspartate + L-glutamine + ATP + H2O = L-asparagine + L-glutamate + AMP + diphosphate + H(+)
Not found in this genome: AsnA (COG2502)
